Organism: Stachybotrys elegans. Proteins placed by automatic annotation (unreviewed entries).

Sub-pathway: (4-hydroxyphenyl)pyruvate from prephenate (NADP(+) route)
Step 1 of 1: prephenate dehydrogenase (NADP(+)) (EC 1.3.1.13). Genes: B0I35DRAFT_442873 (A0A8K0SHV6)
  prephenate + NADP(+) = 3-(4-hydroxyphenyl)pyruvate + CO2 + NADPH [RHEA:21640]

Pathway: L-tyrosine biosynthesis (amino-acid biosynthesis) in Stachybotrys elegans.
